Path2Models BMID000000142265: Glycerolipid metabolism
Organism: Clostridium cf. saccharolyticum K10
7 reactions and 8 genes.
The model assigns no subsystems; reactions are grouped by the KEGG pathway of their KEGG reaction, so a group may be only a fragment of its pathway. Arrows are two-way because the pipeline did not curate directions.

- H(+) + 3-phospho-D-glycerate + ADP <-> D-glycerate + ATP in the intracellular. ATP:(R)-glycerate 3-phosphotransferase (EC 2.7.1.31), encoded by CLS_11320.
- a 1,2-diacylglycerol-3-phosphate + CoA <-> 1-acyl-sn-glycerol 3-phosphate + acyl-CoA in the intracellular. acyl-CoA:1-acyl-sn-glycerol-3-phosphate 2-O-acyltransferase (EC 2.3.1.51), encoded by CLS_08210.
- CoA + 1-acyl-sn-glycerol 3-phosphate <-> acyl-CoA + sn-glycerol 3-phosphate(2-) in the intracellular. acyl-CoA:sn-glycerol-3-phosphate 1-O-acyltransferase (EC 2.3.1.15), encoded by CLS_26630.
- H(+) + sn-glycerol 3-phosphate(2-) + ADP <-> ATP + alditol in the intracellular. ATP:glycerol 3-phosphotransferase (EC 2.7.1.30), encoded by CLS_14960 or CLS_37020.
- H2O + sn-glycerol 3-phosphate(2-) <-> alditol + phosphate in the intracellular. sn-glycerol-3-phosphate phosphohydrolase (EC 3.1.3.21), encoded by CLS_14960 or CLS_37020.
- H(+) + ADP + glycerone phosphate <-> ATP + glycerone in the intracellular. ATP:glycerone phosphotransferase (EC 2.7.1.29), encoded by CLS_12830 or CLS_12840.
- 3-[alpha-D-galactosyl-(1->6)-beta-D-galactosyl]-1,2-diacyl-sn-glycerol + H2O <-> D-galactopyranose + 1,2-diacyl-3-beta-D-galactosyl-sn-glycerol in the intracellular. Digalactosyl-diacylglycerol galactohydrolase (EC 3.2.1.22), encoded by CLS_32520.